MapMan bin: Photosynthesis > photophosphorylation > chlororespiration > NADH dehydrogenase-like (NDH) complex > subcomplex B
Species: Lotus japonicus
Database: MapMan bin assignment (MapMan store resource 543)
Identifier: 1.1.8.1.3
Parent bin: Photosynthesis > photophosphorylation > chlororespiration > NADH dehydrogenase-like (NDH) complex
Child terms with annotated genes: Photosynthesis > photophosphorylation > chlororespiration > NADH dehydrogenase-like (NDH) complex > subcomplex B > component PnsB1/NDF1 (1); Photosynthesis > photophosphorylation > chlororespiration > NADH dehydrogenase-like (NDH) complex > subcomplex B > component PnsB2/NDF2 (1); Photosynthesis > photophosphorylation > chlororespiration > NADH dehydrogenase-like (NDH) complex > subcomplex B > component PnsB3/NDF4 (1); Photosynthesis > photophosphorylation > chlororespiration > NADH dehydrogenase-like (NDH) complex > subcomplex B > component PnsB4/NDF6 (1); Photosynthesis > photophosphorylation > chlororespiration > NADH dehydrogenase-like (NDH) complex > subcomplex B > component PnsB5/NDH18 (1)

Photosynthesis > photophosphorylation > chlororespiration > NADH dehydrogenase-like (NDH) complex > subcomplex B > component PnsB1/NDF1 (1):
lotjagi3g1v0349600

Photosynthesis > photophosphorylation > chlororespiration > NADH dehydrogenase-like (NDH) complex > subcomplex B > component PnsB2/NDF2 (1):
- lotjagi1g1v0642400

Photosynthesis > photophosphorylation > chlororespiration > NADH dehydrogenase-like (NDH) complex > subcomplex B > component PnsB3/NDF4 (1):
- lotjagi3g1v0019600

Photosynthesis > photophosphorylation > chlororespiration > NADH dehydrogenase-like (NDH) complex > subcomplex B > component PnsB4/NDF6 (1):
- lotjagi1g1v0221900

Photosynthesis > photophosphorylation > chlororespiration > NADH dehydrogenase-like (NDH) complex > subcomplex B > component PnsB5/NDH18 (1):
lotjagi6g1v0000800
